UDP-N-acetyl-alpha-D-glucosamine biosynthesis in Mesorhizobium hawassense

Class: Nucleotide-sugar biosynthesis. Proteins placed by automatic annotation (unreviewed entries).

Sub-pathway: UDP-N-acetyl-alpha-D-glucosamine from N-acetyl-alpha-D-glucosamine 1-phosphate
Step 1 of 1: UDP-N-acetylglucosamine diphosphorylase (EC 2.7.7.23); glucosamine-1-phosphate N-acetyltransferase (EC 2.3.1.157). Genes: glmU (DPM33_17305, A0A330HQT7)
  N-acetyl-alpha-D-glucosamine 1-phosphate + UTP + H(+) = UDP-N-acetyl-alpha-D-glucosamine + diphosphate [RHEA:13509]
  alpha-D-glucosamine 1-phosphate + acetyl-CoA = N-acetyl-alpha-D-glucosamine 1-phosphate + CoA + H(+) [RHEA:13725]
